A KEGG organism pathway
Organism: Pseudomonas piscis (Prokaryotes > Bacteria > other Gammaproteobacteria > Pseudomonas)
The steps and any description are KEGG's general ones. This genome's genes are matched to them by orthology.

[Reaction sequence 1]
1) Phosphatidate => CDP-diacylglycerol. CTP + Phosphatidate <=> Diphosphate + CDP-diacylglycerol (R01799, EC 2.7.7.41). Catalysed by phosphatidate cytidylyltransferase: QL104_05870, QL104_31400.
2) CDP-diacylglycerol => Phosphatidylserine. CDP-diacylglycerol + L-Serine <=> CMP + Phosphatidylserine (R01800, EC 2.7.8.8). Catalysed by CDP-diacylglycerol---serine O-phosphatidyltransferase: pssA (QL104_14145); CDP-diacylglycerol---serine O-phosphatidyltransferase: pssA (QL104_26735).
3) Phosphatidylserine => Phosphatidylethanolamine. Phosphatidylserine <=> Phosphatidylethanolamine + CO2 (R02055, EC 4.1.1.65). Catalysed by phosphatidylserine decarboxylase: asd (QL104_02755).

[Further reactions]
- 1,2-Diacyl-sn-glycerol => Phosphatidate. ATP + 1,2-Diacyl-sn-glycerol <=> ADP + Phosphatidate (R02240, EC 2.7.1.107). Catalysed by diacylglycerol kinase (ATP): QL104_06430.
- Phosphatidylcholine => Choline phosphate + 1,2-Diacyl-sn-glycerol. Phosphatidylcholine + H2O <=> 1,2-Diacyl-sn-glycerol + Choline phosphate (R01312, EC 3.1.4.3). Catalysed by phospholipase C: QL104_15860, QL104_16500.
- sn-Glycero-3-phosphocholine => sn-Glycerol 3-phosphate + Choline. sn-Glycero-3-phosphocholine + H2O <=> Choline + sn-Glycerol 3-phosphate (R01030, EC 3.1.4.46). Catalysed by glycerophosphoryl diester phosphodiesterase: QL104_10335, QL104_23625.
- sn-Glycerol 3-phosphate <=> Glycerone phosphate. sn-Glycerol 3-phosphate + NAD+ <=> Glycerone phosphate + NADH + H+ (R00842, EC 1.1.1.94). Catalysed by glycerol-3-phosphate dehydrogenase (NAD(P)+): QL104_09080.
- 1-Acyl-sn-glycerol 3-phosphate => Phosphatidate. Phosphatidate + CoA <=> 1-Acyl-sn-glycerol 3-phosphate + Acyl-CoA (R02241, EC 2.3.1.51). Catalysed by 1-acyl-sn-glycerol-3-phosphate acyltransferase: QL104_09635, QL104_00070.
- sn-Glycerol 3-phosphate <=> Glycerone phosphate. sn-Glycerol 3-phosphate + NADP+ <=> Glycerone phosphate + NADPH + H+ (R00844, EC 1.1.1.94). Catalysed by glycerol-3-phosphate dehydrogenase (NAD(P)+): QL104_09080.
- sn-Glycerol 3-phosphate <=> Glycerone phosphate. sn-Glycerol 3-phosphate + FAD <=> Glycerone phosphate + FADH2 (R00848, EC 1.1.5.3). Catalysed by glycerol-3-phosphate dehydrogenase: QL104_13870, glpD (QL104_24875).
- sn-Glycerol 3-phosphate => 1-Acyl-sn-glycerol 3-phosphate. sn-Glycerol 3-phosphate + Acyl-CoA <=> 1-Acyl-sn-glycerol 3-phosphate + CoA (R00851, EC 2.3.1.15). Catalysed by glycerol-3-phosphate O-acyltransferase: plsB (QL104_05770).
- sn-Glycerol 3-phosphate => 1-Acyl-sn-glycerol 3-phosphate. Acyl phosphate + sn-Glycerol 3-phosphate <=> 1-Acyl-sn-glycerol 3-phosphate + Orthophosphate (R12241, EC 2.3.1.275). Catalysed by acyl phosphate:glycerol-3-phosphate acyltransferase: plsY (QL104_28645).
- Phosphatidylethanolamine => Ethanolamine phosphate + 1,2-Diacyl-sn-glycerol. Phosphatidylethanolamine + H2O <=> 1,2-Diacyl-sn-glycerol + Ethanolamine phosphate (R02052, EC 3.1.4.3). Catalysed by phospholipase C: QL104_15860, QL104_16500.
- Ethanolamine <=> Acetaldehyde. Ethanolamine <=> Acetaldehyde + Ammonia (R00749, EC 4.3.1.7). Catalysed by ethanolamine ammonia-lyase large subunit: QL104_27815, QL104_27820; ethanolamine ammonia-lyase small subunit: eutC (QL104_27825); ethanolamine utilization protein EutA: QL104_27810.
- sn-Glycero-3-phosphoethanolamine => Ethanolamine + sn-Glycerol 3-phosphate. sn-Glycero-3-phosphoethanolamine + H2O <=> Ethanolamine + sn-Glycerol 3-phosphate (R01470, EC 3.1.4.46). Catalysed by glycerophosphoryl diester phosphodiesterase: QL104_10335, QL104_23625.
- CDP-diacylglycerol => Phosphatidylglycerophosphate. CDP-diacylglycerol + sn-Glycerol 3-phosphate <=> CMP + Phosphatidylglycerophosphate (R01801, EC 2.7.8.5). Catalysed by CDP-diacylglycerol---glycerol-3-phosphate 3-phosphatidyltransferase: pgsA (QL104_18895), QL104_31375.
- Phosphatidylglycerophosphate => Phosphatidylglycerol. Phosphatidylglycerophosphate + H2O <=> Phosphatidylglycerol + Orthophosphate (R02029, EC 3.1.3.27). Catalysed by phosphatidylglycerophosphatase A: QL104_27940.
- Phosphatidylglycerol => 1,2-Diacyl-sn-glycerol + 1,2-Diacyl-sn-glycerol. Phosphatidylglycerol + H2O <=> 1,2-Diacyl-sn-glycerol + sn-Glycerol 3-phosphate (R02027, EC 3.1.4.3). Catalysed by phospholipase C: QL104_15860, QL104_16500.
- Phosphatidylglycerol => Cardiolipin. 2 Phosphatidylglycerol <=> Cardiolipin + Glycerol (R07390, EC 2.7.8.-). Catalysed by cardiolipin synthase A/B: clsB (QL104_15235), cls (QL104_31330).
- Phosphatidylglycerol => Cardiolipin. Phosphatidylglycerol + Phosphatidylethanolamine <=> Cardiolipin + Ethanolamine (R11062, EC 2.7.8.-). Catalysed by cardiolipin synthase C: QL104_30585.
- CDP-diacylglycerol => Phosphatidylcholine. CDP-diacylglycerol + Choline <=> CMP + Phosphatidylcholine (R05794, EC 2.7.8.24). Catalysed by phosphatidylcholine synthase: QL104_21115.

The pathway described above: Glycerophospholipid metabolism - Pseudomonas piscis
KEGG pathway ppii00564
Class: Metabolism > Lipid metabolism

[Modules complete in this genome]
- Phosphatidylethanolamine (PE) biosynthesis, PA => PS => PE (M00093)
